Organism: Sphingomonas aracearum. Proteins placed by automatic annotation (unreviewed entries).

Sub-pathway: isopentenyl diphosphate from 1-deoxy-D-xylulose 5-phosphate
Step 1 of 6: 1-deoxy-D-xylulose-5-phosphate reductoisomerase (EC 1.1.1.267). Genes: dxr (DVW87_07220, A0A369VVI3)
  2-C-methyl-D-erythritol 4-phosphate + NADP(+) = 1-deoxy-D-xylulose 5-phosphate + NADPH + H(+) [RHEA:13717]
Step 3 of 6: 4-(cytidine 5'-diphospho)-2-C-methyl-D-erythritol kinase (EC 2.7.1.148). Genes: ispE (DVW87_02535, A0A369W3G0)
  4-CDP-2-C-methyl-D-erythritol + ATP = 4-CDP-2-C-methyl-D-erythritol 2-phosphate + ADP + H(+) [RHEA:18437]
Step 4 of 6: 2-C-methyl-D-erythritol 2,4-cyclodiphosphate synthase (EC 4.6.1.12); 2-C-methyl-D-erythritol 4-phosphate cytidylyltransferase (EC 2.7.7.60). Genes: ispDF (DVW87_00045, A0A369VX28)
  4-CDP-2-C-methyl-D-erythritol 2-phosphate = 2-C-methyl-D-erythritol 2,4-cyclic diphosphate + CMP [RHEA:23864]
  2-C-methyl-D-erythritol 4-phosphate + CTP + H(+) = 4-CDP-2-C-methyl-D-erythritol + diphosphate [RHEA:13429]
Step 5 of 6: (E)-4-hydroxy-3-methylbut-2-enyl-diphosphate synthase (flavodoxin) (EC 1.17.7.3). Genes: ispG (DVW87_12955, A0A369VQ40)
  (2E)-4-hydroxy-3-methylbut-2-enyl diphosphate + oxidized [flavodoxin] + H2O + 2 H(+) = 2-C-methyl-D-erythritol 2,4-cyclic diphosphate + reduced [flavodoxin] [RHEA:43604]
Step 6 of 6: 4-hydroxy-3-methylbut-2-enyl diphosphate reductase (EC 1.17.7.4). Genes: ispH (DVW87_09960, A0A369W0E4)
  isopentenyl diphosphate + 2 oxidized [2Fe-2S]-[ferredoxin] + H2O = (2E)-4-hydroxy-3-methylbut-2-enyl diphosphate + 2 reduced [2Fe-2S]-[ferredoxin] + 2 H(+) [RHEA:24488]
  dimethylallyl diphosphate + 2 oxidized [2Fe-2S]-[ferredoxin] + H2O = (2E)-4-hydroxy-3-methylbut-2-enyl diphosphate + 2 reduced [2Fe-2S]-[ferredoxin] + 2 H(+) [RHEA:24825]

Pathway: isopentenyl diphosphate biosynthesis via DXP pathway (isoprenoid biosynthesis) in Sphingomonas aracearum.
